Pathway: Cyanoamino acid metabolism - Deinococcus soli (ex Cha et al. 2016)
KEGG pathway dch00460
Organism: Deinococcus soli (ex Cha et al. 2016) (Prokaryotes > Bacteria > Deinococcota > Deinococcus)
Derived from the reference map by orthology, which does not show that the pathway is active here.
Only part of this genome's gene assignments is listed here.
Class: Metabolism > Metabolism of other amino acids

## Reactions
* L-Asparagine => L-Aspartate. L-Asparagine + H2O <=> L-Aspartate + Ammonia (R00485, EC 3.5.1.1). Catalysed by L-asparaginase: SY84_07830.
* 3-Cyano-L-alanine => gamma-Glutamyl-beta-cyanoalanine. 3-Cyano-L-alanine + L-Glutamate <=> gamma-Glutamyl-beta-cyanoalanine + H2O (R03970, EC 2.3.2.2). Catalysed by gamma-glutamyltranspeptidase / glutathione hydrolase: SY84_15475.
* 3-Aminopropiononitrile => gamma-Glutamyl-beta-aminopropiononitrile. 3-Aminopropiononitrile + L-Glutamate <=> gamma-Glutamyl-beta-aminopropiononitrile + H2O (R03971, EC 2.3.2.2). Catalysed by gamma-glutamyltranspeptidase / glutathione hydrolase: SY84_15475.
* Dhurrin => (S)-4-Hydroxymandelonitrile. Dhurrin + H2O <=> (S)-4-Hydroxymandelonitrile + beta-D-Glucose (R10035, EC 3.2.1.21). Catalysed by beta-glucosidase: SY84_10275, SY84_12235; beta-glucosidase: SY84_07845, SY84_10285.
* Glycine <=> L-Serine. 5,10-Methylenetetrahydrofolate + Glycine + H2O <=> Tetrahydrofolate + L-Serine (R00945, EC 2.1.2.1). Catalysed by glycine hydroxymethyltransferase: glyA (SY84_06915).
* Prunasin => Mandelonitrile. Prunasin + H2O <=> Mandelonitrile + D-Glucose (R02558, EC 3.2.1.21). Catalysed by beta-glucosidase: SY84_10275, SY84_12235; beta-glucosidase: SY84_07845, SY84_10285.
* Amygdalin => Prunasin. Prunasin + D-Glucose <=> Amygdalin + H2O (R02985, EC 3.2.1.21). Catalysed by beta-glucosidase: SY84_10275, SY84_12235; beta-glucosidase: SY84_07845, SY84_10285.
* Lotaustralin => (2R)-2-Hydroxy-2-methylbutanenitrile. Lotaustralin + H2O <=> (2R)-2-Hydroxy-2-methylbutanenitrile + beta-D-Glucose (R10039, EC 3.2.1.21). Catalysed by beta-glucosidase: SY84_10275, SY84_12235; beta-glucosidase: SY84_07845, SY84_10285.
* Linamarin => Acetone cyanohydrin. Linamarin + H2O <=> Acetone cyanohydrin + beta-D-Glucose (R10040, EC 3.2.1.21). Catalysed by beta-glucosidase: SY84_10275, SY84_12235; beta-glucosidase: SY84_07845, SY84_10285.
